Tyrosine metabolism - Devosia salina
KEGG pathway dsal00350
Organism: Devosia salina (Prokaryotes > Bacteria > Alphaproteobacteria > Devosia)
Genes are placed on KEGG's reference pathway by orthology. The organism may not use every step.
Class: Metabolism > Amino acid metabolism

Reactions:
  L-Tyrosine <=> 3-(4-Hydroxyphenyl)pyruvate. L-Tyrosine + 2-Oxoglutarate <=> 3-(4-Hydroxyphenyl)pyruvate + L-Glutamate (R00734, EC 2.6.1.1, 2.6.1.9). Catalysed by aspartate aminotransferase: K1X15_14080; aspartate aminotransferase: K1X15_02495; histidinol-phosphate aminotransferase: K1X15_11855, hisC (K1X15_17970).
  4-Fumarylacetoacetate => Acetoacetate + Fumarate. Acetoacetate + Fumarate <=> 4-Fumarylacetoacetate + H2O (R01364, EC 3.7.1.2). Catalysed by fumarylacetoacetate (FAA) hydrolase: K1X15_05375.
  3-Fumarylpyruvate => Pyruvate + Fumarate. 3-Fumarylpyruvate + H2O <=> Fumarate + Pyruvate (R01085, EC 3.7.1.20). Catalysed by fumarylpyruvate hydrolase: K1X15_18385.
  Succinate semialdehyde => Succinate. Succinate semialdehyde + NAD+ + H2O <=> Succinate + NADH + H+ (R00713, EC 1.2.1.16). Catalysed by succinate-semialdehyde dehydrogenase / glutarate-semialdehyde dehydrogenase: K1X15_11095, K1X15_15480.
  Succinate semialdehyde => Succinate. Succinate semialdehyde + NADP+ + H2O <=> Succinate + NADPH + H+ (R00714, EC 1.2.1.16, 1.2.1.79). Catalysed by succinate-semialdehyde dehydrogenase / glutarate-semialdehyde dehydrogenase: K1X15_11095, K1X15_15480.
  3,4-Dihydroxyphenylethyleneglycol <=> 3,4-Dihydroxymandelaldehyde. 3,4-Dihydroxyphenylethyleneglycol + NAD+ <=> 3,4-Dihydroxymandelaldehyde + NADH + H+ (R04880, EC 1.1.1.1). Catalysed by S-(hydroxymethyl)glutathione dehydrogenase / alcohol dehydrogenase: K1X15_10060.
